Tyrosine metabolism - Paenibacillus elgii
KEGG pathway pelg00350
Organism: Paenibacillus elgii (Prokaryotes > Bacteria > Bacilli > Paenibacillus)
The steps and any description are KEGG's general ones. This genome's genes are matched to them by orthology.
Only part of this genome's gene assignments is listed here.
Class: Metabolism > Amino acid metabolism

[Reactions]
* L-Tyrosine <=> 3-(4-Hydroxyphenyl)pyruvate. L-Tyrosine + 2-Oxoglutarate <=> 3-(4-Hydroxyphenyl)pyruvate + L-Glutamate (R00734, EC 2.6.1.9). Catalysed by histidinol-phosphate aminotransferase: hisC (ACJ7K1_11310), hisC (ACJ7K1_12615), hisC (ACJ7K1_21880).
* Homogentisate => 4-Maleylacetoacetate. Homogentisate + Oxygen <=> 4-Maleylacetoacetate (R02519, EC 1.13.11.5). Catalysed by homogentisate 1,2-dioxygenase: ACJ7K1_06325.
* 4-Fumarylacetoacetate => Acetoacetate + Fumarate. Acetoacetate + Fumarate <=> 4-Fumarylacetoacetate + H2O (R01364, EC 3.7.1.2). Catalysed by fumarylacetoacetase: fahA (ACJ7K1_06320).
* L-Tyrosine <=> 3-(4-Hydroxyphenyl)pyruvate. L-Tyrosine + H2O + NAD+ <=> 3-(4-Hydroxyphenyl)pyruvate + Ammonia + NADH + H+ (R09830, EC 1.4.1.20). Catalysed by phenylalanine dehydrogenase: ACJ7K1_06300.
* 3,4-Dihydroxyphenylethyleneglycol <=> 3,4-Dihydroxymandelaldehyde. 3,4-Dihydroxyphenylethyleneglycol + NAD+ <=> 3,4-Dihydroxymandelaldehyde + NADH + H+ (R04880, EC 1.1.1.1). Catalysed by acetaldehyde dehydrogenase / alcohol dehydrogenase: adhE (ACJ7K1_09070); alcohol dehydrogenase, propanol-preferring: adhP (ACJ7K1_13025).
